Pathway: Neomycin, kanamycin and gentamicin biosynthesis - Emiliania huxleyi
KEGG pathway ehx00524
Organism: Emiliania huxleyi (Eukaryotes > Protists > other Eukaryota > Haptophyta)
The steps and any description are KEGG's general ones. This genome's genes are matched to them by orthology.
Class: Metabolism > Biosynthesis of other secondary metabolites

[Reactions]
  D-Glucose => D-Glucose 6-phosphate. ATP + D-Glucose <=> ADP + D-Glucose 6-phosphate (R00299, EC 2.7.1.1, 2.7.1.2). Catalysed by hexokinase: HXK2 (EMIHUDRAFT_428156), HXK1 (EMIHUDRAFT_460333); glucokinase: GLK1 (EMIHUDRAFT_215366), EMIHUDRAFT_232608, EMIHUDRAFT_454319, EMIHUDRAFT_460052.
